Pathway: Amino sugar and nucleotide sugar metabolism - Clostridium neonatale
KEGG pathway cnn00520
Organism: Clostridium neonatale (Prokaryotes > Bacteria > Clostridia > Clostridium)
Genes are placed on KEGG's reference pathway by orthology. The organism may not use every step.
Class: Metabolism > Glycan biosynthesis and metabolism

UDP-Glc biosynthesis, Glc => UDP-Glc (module M00549, complete in this genome)
1) alpha-D-Glucose => alpha-D-Glucose 6-phosphate. ATP + alpha-D-Glucose <=> ADP + alpha-D-Glucose 6-phosphate (R01786, EC 2.7.1.2). Catalysed by glucokinase: CNEO_0971, CNEO_4490.
2) alpha-D-Glucose 6-phosphate <=> D-Glucose 1-phosphate. D-Glucose 1-phosphate <=> alpha-D-Glucose 6-phosphate (R00959, EC 5.4.2.2). Catalysed by phosphoglucomutase: pgm (CNEO_3560).
3) D-Glucose 1-phosphate <=> UDP-glucose. UTP + D-Glucose 1-phosphate <=> Diphosphate + UDP-glucose (R00289, EC 2.7.7.9). Catalysed by UTP--glucose-1-phosphate uridylyltransferase: gtaB (CNEO_4192), gtaB (CNEO_4316).

UDP-MurNAc biosynthesis, Fru-6P => UDP-MurNAc (module M00995, partly present)
1) D-Fructose 6-phosphate => D-Glucosamine 6-phosphate. L-Glutamine + D-Fructose 6-phosphate <=> L-Glutamate + D-Glucosamine 6-phosphate (R00768, EC 2.6.1.16). Catalysed by glutamine---fructose-6-phosphate transaminase (isomerizing): glmS (CNEO_0362).
2) D-Glucosamine 6-phosphate <=> alpha-D-Glucosamine 1-phosphate. Reaction R02060. No gene is listed for this step.
3) alpha-D-Glucosamine 1-phosphate => N-Acetyl-alpha-D-glucosamine 1-phosphate. Acetyl-CoA + alpha-D-Glucosamine 1-phosphate <=> CoA + N-Acetyl-alpha-D-glucosamine 1-phosphate (R05332, EC 2.3.1.157). Catalysed by bifunctional UDP-N-acetylglucosamine pyrophosphorylase / glucosamine-1-phosphate N-acetyltransferase: glmU (CNEO_0129).
4) N-Acetyl-alpha-D-glucosamine 1-phosphate => UDP-N-acetyl-alpha-D-glucosamine. UTP + N-Acetyl-alpha-D-glucosamine 1-phosphate <=> Diphosphate + UDP-N-acetyl-alpha-D-glucosamine (R00416, EC 2.7.7.23). Catalysed by bifunctional UDP-N-acetylglucosamine pyrophosphorylase / glucosamine-1-phosphate N-acetyltransferase: glmU.
5) UDP-N-acetyl-alpha-D-glucosamine => UDP-N-acetyl-3-(1-carboxyvinyl)-D-glucosamine. Phosphoenolpyruvate + UDP-N-acetyl-alpha-D-glucosamine <=> UDP-N-acetyl-3-(1-carboxyvinyl)-D-glucosamine + Orthophosphate (R00660, EC 2.5.1.7). Catalysed by UDP-N-acetylglucosamine 1-carboxyvinyltransferase: murA (CNEO_0578), murA (CNEO_4716).
6) UDP-N-acetyl-3-(1-carboxyvinyl)-D-glucosamine => UDP-N-acetylmuramate. UDP-N-acetylmuramate + NAD+ <=> UDP-N-acetyl-3-(1-carboxyvinyl)-D-glucosamine + NADH + H+ (R03191, EC 1.3.1.98). Catalysed by UDP-N-acetylmuramate dehydrogenase: murB (CNEO_4445). Alternatively: UDP-N-acetylmuramate + NADP+ <=> UDP-N-acetyl-3-(1-carboxyvinyl)-D-glucosamine + NADPH + H+ (R03192, EC 1.3.1.98). Catalysed by UDP-N-acetylmuramate dehydrogenase: murB.

GDP-Man biosynthesis, Fru-6P => GDP-Man (module M01000, partly present)
1) D-Fructose 6-phosphate <=> D-Mannose 6-phosphate. D-Mannose 6-phosphate <=> D-Fructose 6-phosphate (R00772, EC 5.3.1.8). Catalysed by mannose-6-phosphate isomerase: gmuF (CNEO_0970).
2) D-Mannose 6-phosphate <=> D-Mannose 1-phosphate. Reaction R01818. No gene is listed for this step.
3) D-Mannose 1-phosphate <=> GDP-mannose. GTP + D-Mannose 1-phosphate <=> Diphosphate + GDP-mannose (R00885, EC 2.7.7.13). Catalysed by mannose-1-phosphate guanylyltransferase: CNEO_0407.

Further reactions
  alpha-D-Galactose => alpha-D-Galactose 1-phosphate. ATP + alpha-D-Galactose <=> ADP + alpha-D-Galactose 1-phosphate (R01092, EC 2.7.1.6). Catalysed by galactokinase: galK (CNEO_3963).
  UDP-glucose <=> UDP-alpha-D-galactose (R00291, EC 5.1.3.2). Catalysed by UDP-glucose 4-epimerase: CNEO_2799, CNEO_3855, galE (CNEO_3964).
  D-Glucosamine 6-phosphate => D-Fructose 6-phosphate. D-Glucosamine 6-phosphate + H2O <=> D-Fructose 6-phosphate + Ammonia (R00765, EC 3.5.99.6). Catalysed by glucosamine-6-phosphate deaminase: nagB (CNEO_0420).
  N-Acetyl-D-glucosamine 6-phosphate => D-Glucosamine 6-phosphate. N-Acetyl-D-glucosamine 6-phosphate + H2O <=> D-Glucosamine 6-phosphate + Acetate (R02059, EC 3.5.1.25). Catalysed by N-acetylglucosamine-6-phosphate deacetylase: nagA (CNEO_0306), nagA (CNEO_0412).
  N-Acetyl-D-glucosamine => N-Acetyl-D-glucosamine 6-phosphate. Protein N(pi)-phospho-L-histidine + N-Acetyl-D-glucosamine <=> Protein histidine + N-Acetyl-D-glucosamine 6-phosphate (R05199, EC 2.7.1.193). Catalysed by sugar PTS system EIIA component: crr (CNEO_4533), CNEO_4645; N-acetylglucosamine PTS system EIICBA or EIICB component: CNEO_4055.
  Chitobiose => N-Acetyl-D-glucosamine. Chitobiose + H2O <=> 2 N-Acetyl-D-glucosamine (R00022, EC 3.2.1.52). Catalysed by beta-N-acetylhexosaminidase: CNEO_4204; hexosaminidase: CNEO_1435.
  N-Acetylmuramic acid 6-phosphate <=> N-Acetyl-D-glucosamine 6-phosphate. (R)-Lactate + N-Acetyl-D-glucosamine 6-phosphate <=> N-Acetylmuramic acid 6-phosphate + H2O (R08555, EC 4.2.1.126). Catalysed by N-acetylmuramic acid 6-phosphate etherase: murQ (CNEO_2758).
  N-Acetylmuramate => N-Acetylmuramic acid 6-phosphate. N-Acetylmuramate + Protein N(pi)-phospho-L-histidine <=> N-Acetylmuramic acid 6-phosphate + Protein histidine (R08559, EC 2.7.1.192). Catalysed by sugar PTS system EIIA component: crr, CNEO_4645.
  alpha-D-Glucose 6-phosphate <=> beta-D-Fructose 6-phosphate (R02740, EC 5.3.1.9). Catalysed by glucose-6-phosphate isomerase: pgi (CNEO_0456).
  alpha-D-Glucose 6-phosphate <=> D-Fructose 6-phosphate (R13199, EC 5.3.1.9). Catalysed by glucose-6-phosphate isomerase: pgi.
  D-Glucose 1-phosphate <=> ADP-glucose. ATP + D-Glucose 1-phosphate <=> Diphosphate + ADP-glucose (R00948, EC 2.7.7.27). Catalysed by glucose-1-phosphate adenylyltransferase: glgD (CNEO_4512), glgC (CNEO_4513), glgD (CNEO_4521), glgC (CNEO_4522).
  D-Glucose 1-phosphate => dTDP-glucose. dTTP + D-Glucose 1-phosphate <=> Diphosphate + dTDP-glucose (R02328, EC 2.7.7.24). Catalysed by glucose-1-phosphate thymidylyltransferase: rmlA (CNEO_4336).
  1,4-beta-D-Xylan => D-Xylose. D-Xylose + 1,4-beta-D-Xylan <=> 1,4-beta-D-Xylan + H2O (R01433, EC 3.2.1.37). Catalysed by xylan 1,4-beta-xylosidase: xynB (CNEO_0646), CNEO_2736.
  Arabinan => L-Arabinose. Arabinan + H2O <=> Arabinan + L-Arabinose (R01762, EC 3.2.1.55). Catalysed by alpha-L-arabinofuranosidase: abf (CNEO_3945), abf (CNEO_3968); arabinoxylan arabinofuranohydrolase: CNEO_2789.
  D-Mannose => D-Mannose 6-phosphate. Protein N(pi)-phospho-L-histidine + D-Mannose <=> Protein histidine + D-Mannose 6-phosphate (R02630, EC 2.7.1.191). Catalysed by mannose PTS system EIIA component: CNEO_4583, CNEO_4667; mannose PTS system EIIAB component: CNEO_3051; mannose PTS system EIIC component: CNEO_1142, CNEO_3050, CNEO_4585, xynC (CNEO_4666); mannose PTS system EIID component: CNEO_3049, CNEO_4586.
  D-Fructose => D-Fructose 6-phosphate. ATP + D-Fructose <=> ADP + D-Fructose 6-phosphate (R00760, EC 2.7.1.4). Catalysed by fructokinase: CNEO_1562, scrK (CNEO_4565).
  D-Glucose => alpha-D-Glucose 6-phosphate. Protein N(pi)-phospho-L-histidine + D-Glucose <=> Protein histidine + alpha-D-Glucose 6-phosphate (R02738, EC 2.7.1.199). Catalysed by sugar PTS system EIIA component: crr, CNEO_4645; maltose/glucose PTS system EIICB component: CNEO_4649; glucose PTS system EIICBA or EIICB component: CNEO_4534.
  N-Acetyl-D-galactosamine => N-Acetyl-D-galactosamine 6-phosphate. N-Acetyl-D-galactosamine + Protein N(pi)-phospho-L-histidine <=> N-Acetyl-D-galactosamine 6-phosphate + Protein histidine (R08366, EC 2.7.1.-). Catalysed by N-acetylgalactosamine PTS system EIIB component: CNEO_0307; N-acetylgalactosamine PTS system EIID component: CNEO_0310.

Modules complete in this genome
  UDP-Glc biosynthesis, Glc => UDP-Glc (M00549)
